# Glyoxylate and dicarboxylate metabolism - Ligilactobacillus ruminis
KEGG pathway lrm00630
Organism: Ligilactobacillus ruminis (Prokaryotes > Bacteria > Bacilli > Ligilactobacillus)
Genes are placed on KEGG's reference pathway by orthology. The organism may not use every step.
Class: Metabolism > Carbohydrate metabolism

[Reactions]
  2-Phosphoglycolate => Glycolate. 2-Phosphoglycolate + H2O <=> Glycolate + Orthophosphate (R01334, EC 3.1.3.18). Catalysed by phosphoglycolate phosphatase: LRC_17960.
  Glyoxylate + L-Glutamate => 2-Oxoglutarate + Glycine. Glycine + 2-Oxoglutarate <=> Glyoxylate + L-Glutamate (R00372, EC 2.6.1.-). Catalysed by 2-aminoadipate transaminase: LRC_16620.
  Glyoxylate => Glycine. L-Alanine + Glyoxylate <=> Pyruvate + Glycine (R00369, EC 2.6.1.-). Catalysed by 2-aminoadipate transaminase: LRC_16620.
  Acetyl-CoA + Oxaloacetate <=> Citrate. Citrate + CoA <=> Acetyl-CoA + H2O + Oxaloacetate (R00351, EC 2.3.3.5). Catalysed by 2-methylcitrate synthase: prpC (LRC_05950).
  Citrate <=> cis-Aconitate. Citrate <=> cis-Aconitate + H2O (R01325, EC 4.2.1.3). Catalysed by aconitate hydratase A / 2-methylisocitrate dehydratase: acnA (LRC_05940).
  cis-Aconitate <=> Isocitrate. Isocitrate <=> cis-Aconitate + H2O (R01900, EC 4.2.1.3). Catalysed by aconitate hydratase A / 2-methylisocitrate dehydratase: acnA.
  L-Glutamate => L-Glutamine. ATP + L-Glutamate + Ammonia <=> ADP + Orthophosphate + L-Glutamine (R00253, EC 6.3.1.2). Catalysed by glutamine synthetase: glnA (LRC_12290).
  D-Glycerate => 2-Phospho-D-glycerate. D-Glycerate + ATP <=> 2-Phospho-D-glycerate + ADP (R08572, EC 2.7.1.165). Catalysed by glycerate 2-kinase: glxK (LRC_04530).
